A KEGG organism pathway
Organism: Dehalogenimonas formicexedens (Prokaryotes > Bacteria > Chloroflexota > Dehalogenimonas)
The steps and any description are KEGG's general ones. This genome's genes are matched to them by orthology.

Reactions:
- Pyruvate <=> Acetyl-CoA. 2 Reduced ferredoxin + Acetyl-CoA + CO2 + 2 H+ <=> 2 Oxidized ferredoxin + Pyruvate + CoA (R01196, EC 1.2.7.1, 1.2.7.11). Catalysed by pyruvate ferredoxin oxidoreductase alpha subunit: porA (Dform_00780); pyruvate ferredoxin oxidoreductase beta subunit: porB (Dform_00781); pyruvate ferredoxin oxidoreductase delta subunit: porD (Dform_00779); pyruvate ferredoxin oxidoreductase gamma subunit: porG (Dform_00778); 2-oxoglutarate/2-oxoacid ferredoxin oxidoreductase subunit alpha: korA|oorA (Dform_00621); 2-oxoglutarate/2-oxoacid ferredoxin oxidoreductase subunit beta: korB|oorB (Dform_00622).
- Oxaloacetate <=> (S)-Malate. (S)-Malate + NAD+ <=> Oxaloacetate + NADH + H+ (R00342, EC 1.1.1.37). Catalysed by malate dehydrogenase: mdh (Dform_01254).
- Pyruvate <=> Phosphoenolpyruvate. ATP + Pyruvate + H2O <=> AMP + Phosphoenolpyruvate + Orthophosphate (R00199, EC 2.7.9.2). Catalysed by pyruvate, water dikinase: pps|ppsA (Dform_01081).
- Phosphoenolpyruvate => Pyruvate. ATP + Pyruvate <=> ADP + Phosphoenolpyruvate (R00200, EC 2.7.1.40). Catalysed by pyruvate kinase: pyk (Dform_00536).
- Acetyl phosphate => Acetate. Acetyl phosphate + H2O <=> Acetate + Orthophosphate (R00317, EC 3.6.1.7). Catalysed by acylphosphatase: acyP (Dform_01848).
- Acetate <=> Acetyl adenylate. ATP + Acetate <=> Diphosphate + Acetyl adenylate (R00316, EC 6.2.1.1). Catalysed by acetyl-CoA synthetase: acs (Dform_01190).
- Acetyl adenylate <=> Acetyl-CoA. Acetyl adenylate + CoA <=> AMP + Acetyl-CoA (R00236, EC 6.2.1.1). Catalysed by acetyl-CoA synthetase: acs.
- Acetyl-CoA => Acetoacetyl-CoA. 2 Acetyl-CoA <=> CoA + Acetoacetyl-CoA (R00238, EC 2.3.1.9). Catalysed by acetyl-CoA C-acetyltransferase: atoB|fadA (Dform_02193).
- Pyruvate => Oxaloacetate. ATP + Pyruvate + HCO3- <=> ADP + Orthophosphate + Oxaloacetate (R00344, EC 6.4.1.1). Catalysed by pyruvate carboxylase subunit A: Dform_00452; pyruvate carboxylase subunit B: pycB (Dform_01260).
- Acetyl-CoA => alpha-Isopropylmalate. alpha-Isopropylmalate + CoA <=> Acetyl-CoA + 3-Methyl-2-oxobutanoic acid + H2O (R01213, EC 2.3.3.13). Catalysed by 2-isopropylmalate synthase: leuA (Dform_00729), leuA (Dform_00734).
- Phosphoenolpyruvate => Pyruvate. Nucleoside triphosphate + Pyruvate <=> NDP + Phosphoenolpyruvate (R02320, EC 2.7.1.40). Catalysed by pyruvate kinase: pyk.
- (S)-Malate <=> Fumarate. (S)-Malate <=> Fumarate + H2O (R01082, EC 4.2.1.2). Catalysed by fumarate hydratase subunit alpha: fumA (Dform_01253); fumarate hydratase subunit beta: fumB (Dform_01252).
- (R)-S-Lactoylglutathione => (R)-Lactate. (R)-S-Lactoylglutathione + H2O <=> Glutathione + (R)-Lactate (R01736, EC 3.1.2.6). Catalysed by hydroxyacylglutathione hydrolase: Dform_00991.

Name of this pathway: Pyruvate metabolism - Dehalogenimonas formicexedens
KEGG pathway dfo00620
Class: Metabolism > Carbohydrate metabolism

Modules complete in this genome:
- Pyruvate oxidation, pyruvate => acetyl-CoA (M00307)
